Exchange with the medium in the metabolic network bigg_iML1515 of Escherichia coli (strain K12) (part 2 of 2)

- Maltohexaose exchange (EX_malthx_e): alpha-maltohexaose [extracellular region] => alpha-maltohexaose [model boundary]
- Maltopentaose exchange (EX_maltpt_e): alpha-maltopentaose [extracellular region] => alpha-maltopentaose [model boundary]
- Maltotriose exchange (EX_malttr_e): alpha-maltotriose [extracellular region] => alpha-maltotriose [model boundary]
- Melibiose exchange (EX_melib_e): melibiose [extracellular region] => melibiose [model boundary]
- Myo-Inositol hexakisphosphate exchange (EX_minohp_e): 1D-myo-inositol hexakisphosphate [extracellular region] => 1D-myo-inositol hexakisphosphate [model boundary]
- Alpha-D-Ribose 5-phosphate exchange (EX_r5p_e): alpha-D-ribofuranose 5-phosphate [extracellular region] => alpha-D-ribofuranose 5-phosphate [model boundary]
- Trehalose exchange (EX_tre_e): alpha,alpha-trehalose [extracellular region] => alpha,alpha-trehalose [model boundary]
- UDP-N-acetyl-D-glucosamine exchange (EX_uacgam_e): UDP-N-acetyl-alpha-D-glucosamine [extracellular region] => UDP-N-acetyl-alpha-D-glucosamine [model boundary]
- UDP-D-glucuronate exchange (EX_udpglcur_e): UDP-alpha-D-glucuronate [extracellular region] => UDP-alpha-D-glucuronate [model boundary]
- UMP exchange (EX_ump_e): UMP [extracellular region] => UMP [model boundary]
- Uridine exchange (EX_uri_e): uridine [extracellular region] => uridine [model boundary]
- Xanthosine 5'-phosphate exchange (EX_xmp_e): XMP [extracellular region] => XMP [model boundary]
- Xanthosine exchange (EX_xtsn_e): xanthosine [extracellular region] => xanthosine [model boundary]
- Aerobactin exchange (EX_arbtn_fe3_e): Aerobactin [extracellular region] => Aerobactin [model boundary]
- N-Acetylneuraminate exchange (EX_acnam_e): N-acetyl-beta-neuraminate [extracellular region] => N-acetyl-beta-neuraminate [model boundary]
- 3'-AMP exchange (EX_3amp_e): 3'-AMP [extracellular region] => 3'-AMP [model boundary]
- 3'-UMP exchange (EX_3ump_e): 3'-UMP [extracellular region] => 3'-UMP [model boundary]
- N-Acetyl-D-mannosamine exchange (EX_acmana_e): N-acetyl-D-mannosamine [extracellular region] => N-acetyl-D-mannosamine [model boundary]
- Adenosine exchange (EX_adn_e): adenosine [extracellular region] => adenosine [model boundary]
- D-Alanyl-D-alanine exchange (EX_alaala_e): D-alanyl-D-alanine [extracellular region] => D-alanyl-D-alanine [model boundary]
- CMP exchange (EX_cmp_e): CMP [extracellular region] => CMP [model boundary]
- D-carnitine exchange (EX_crn__D_e): D-Carnitine [extracellular region] => D-Carnitine [model boundary]
- Cytidine exchange (EX_cytd_e): cytidine [extracellular region] => cytidine [model boundary]
- Nitric oxide exchange (EX_no_e): nitric oxide [extracellular region] => nitric oxide [model boundary]
- Superoxide anion exchange (EX_o2s_e): superoxide [extracellular region] => superoxide [model boundary]
- O-Phospho-L-serine exchange (EX_pser__L_e): O-phospho-L-serine [extracellular region] => O-phospho-L-serine [model boundary]
- 2-Deoxy-D-glucose exchange (EX_2dglc_e): 2-Deoxy-D-glucose [extracellular region] => 2-Deoxy-D-glucose [model boundary]
- D-Galactose exchange (EX_gal_e): alpha-D-galactose [extracellular region] => alpha-D-galactose [model boundary]
- Guanine exchange (EX_gua_e): guanine [extracellular region] => guanine [model boundary]
- Hypoxanthine exchange (EX_hxan_e): hypoxanthine [extracellular region] => hypoxanthine [model boundary]
- D-Glucose 6-phosphate exchange (EX_g6p_e): D-glucose 6-phosphate [extracellular region] => D-glucose 6-phosphate [model boundary]
- D-Mannose 6-phosphate exchange (EX_man6p_e): alpha-D-mannose 6-phosphate [extracellular region] => alpha-D-mannose 6-phosphate [model boundary]
- Octadecenoate (n-C18:1) exchange (EX_ocdcea_e): (9Z)-octadecenoate [extracellular region] => (9Z)-octadecenoate [model boundary]. EC 6.2.1.3
- N-Acetyl-D-galactosamine 1-phosphate exchange (EX_acgal1p_e): N-acetyl-alpha-D-galactosamine 1-phosphate [extracellular region] => N-acetyl-alpha-D-galactosamine 1-phosphate [model boundary]
- N-Acetyl-D-glucosamine 1-phosphate exchange (EX_acgam1p_e): N-acetyl-alpha-D-glucosamine 1-phosphate [extracellular region] => N-acetyl-alpha-D-glucosamine 1-phosphate [model boundary]
- Arsenite exchange (EX_aso3_e): arsenous acid [extracellular region] => arsenous acid [model boundary]
- D-Fructose exchange (EX_fru_e): beta-D-fructose [extracellular region] => beta-D-fructose [model boundary]
- D-Glucosamine exchange (EX_gam_e): beta-D-glucosamine [extracellular region] => beta-D-glucosamine [model boundary]
- N-Acetyl-D-galactosamine exchange (EX_acgal_e): N-acetyl-D-galactosamine [extracellular region] => N-acetyl-D-galactosamine [model boundary]
- N-Acetyl-D-glucosamine exchange (EX_acgam_e): N-acetyl-D-glucosamine [extracellular region] => N-acetyl-D-glucosamine [model boundary]
- D-Glucose 1-phosphate exchange (EX_g1p_e): D-glucopyranose 1-phosphate [extracellular region] => D-glucopyranose 1-phosphate [model boundary]
- Alpha-D-Galactose 1-phosphate exchange (EX_gal1p_e): alpha-D-galactose 1-phosphate [extracellular region] => alpha-D-galactose 1-phosphate [model boundary]
- L-alanine-D-glutamate-meso-2,6-diaminoheptanedioate exchange (EX_LalaDgluMdap_e): L-alanyl-gamma-D-glutamyl-meso-2,6-diaminoheptanedioate [extracellular region] => L-alanyl-gamma-D-glutamyl-meso-2,6-diaminoheptanedioate [model boundary]
- Fusidic acid exchange (EX_fusa_e): Fusidic acid [extracellular region] => Fusidic acid [model boundary]
- L-Idonate exchange (EX_idon__L_e): L-idonate [extracellular region] => L-idonate [model boundary]
- L-Lyxose exchange (EX_lyx__L_e): alpha-L-arabinopyranose [extracellular region] => alpha-L-arabinopyranose [model boundary]
- L-Malate exchange (EX_mal__L_e): (S)-malate [extracellular region] => (S)-malate [model boundary]
- D-tartrate exchange (EX_tartr__D_e): (S,S)-tartrate [extracellular region] => (S,S)-tartrate [model boundary]
- Thymine exchange (EX_thym_e): thymine [extracellular region] => thymine [model boundary]
- L-Tyrosine exchange (EX_tyr__L_e): L-tyrosine [extracellular region] => L-tyrosine [model boundary]
- Uracil exchange (EX_ura_e): uracil [extracellular region] => uracil [model boundary]
- Cobinamide exchange (EX_cbi_e): Cobinamide [extracellular region] => Cobinamide [model boundary]
- (2R,4S)-2-methyl-2,3,3,4-tetrahydroxytetrahydrofuran exchange (EX_mththf_e): (2R,4S)-2-methyltetrahydrofuran-2,3,3,4-tetrol [extracellular region] => (2R,4S)-2-methyltetrahydrofuran-2,3,3,4-tetrol [model boundary]
- Sink needed to allow (2R,4S)-2-methyl-2,3,3,4-tetrahydroxytetrahydrofuran to leave system (DM_mththf_c): (2R,4S)-2-methyltetrahydrofuran-2,3,3,4-tetrol [cytoplasm] => (2R,4S)-2-methyltetrahydrofuran-2,3,3,4-tetrol [model boundary]
- (R)-Propane-1,2-diol exchange (EX_12ppd__R_e): (R)-Propane-1,2-diol [extracellular region] => (R)-Propane-1,2-diol [model boundary]
- L-Ascorbate exchange (EX_ascb__L_e): L-ascorbate [extracellular region] => L-ascorbate [model boundary]
- L-methionine-R-sulfoxide exchange (EX_metsox_R__L_e): L-methionine (R)-S-oxide [extracellular region] => L-methionine (R)-S-oxide [model boundary]
- L-Xylulose exchange (EX_xylu__L_e): L-xylulose [extracellular region] => L-xylulose [model boundary]
- Gamma-butyrobetaine exchange (EX_gbbtn_e): Gamma-butyrobetaine [extracellular region] => Gamma-butyrobetaine [model boundary]
- D-Glucarate exchange (EX_glcr_e): D-glucarate [extracellular region] => D-glucarate [model boundary]
- L-Tryptophan exchange (EX_trp__L_e): L-tryptophan [extracellular region] => L-tryptophan [model boundary]
- Acetate exchange (EX_ac_e): acetate [extracellular region] => acetate [model boundary]
- D-Galactarate exchange (EX_galct__D_e): galactarate [extracellular region] => galactarate [model boundary]
- L-Lysine exchange (EX_lys__L_e): L-lysine [extracellular region] => L-lysine [model boundary]
- Cob(I)alamin exchange (EX_cbl1_e): Cbl [extracellular region] => Cbl [model boundary]
- Aerobactin minus Fe3 exchange (EX_arbtn_e): aerobactin [extracellular region] => aerobactin [model boundary]
- L-Leucine exchange (EX_leu__L_e): L-leucine [extracellular region] => L-leucine [model boundary]
- Fe(III)dicitrate exchange (EX_fe3dcit_e): Fe(III)dicitrate [extracellular region] => Fe(III)dicitrate [model boundary]
- Maltose exchange (EX_malt_e): D-maltose [extracellular region] => D-maltose [model boundary]
- FMN exchange (EX_fmn_e): FMN [extracellular region] => FMN [model boundary]
- D-Glucose exchange (EX_glc__D_e): D-glucose [extracellular region] <=> D-glucose [model boundary]
- Allantoin exchange (EX_alltn_e): allantoin [extracellular region] => allantoin [model boundary]
- L-Aspartate exchange (EX_asp__L_e): L-aspartate [extracellular region] => L-aspartate [model boundary]
- Choline exchange (EX_chol_e): choline [extracellular region] => choline [model boundary]
- Cyanate exchange (EX_cynt_e): cyanate [extracellular region] => cyanate [model boundary]
- (S)-Propane-1,2-diol exchange (EX_12ppd__S_e): (S)-propane-1,2-diol [extracellular region] => (S)-propane-1,2-diol [model boundary]
- 1,4-alpha-D-glucan exchange (EX_14glucan_e): 1,4-alpha-D-glucan [extracellular region] => 1,4-alpha-D-glucan [model boundary]. EC 2.4.1.161
- 2',3'-Cyclic AMP exchange (EX_23camp_e): 2',3'-cyclophospho-AMP [extracellular region] => 2',3'-cyclophospho-AMP [model boundary]
- 2',3'-Cyclic CMP exchange (EX_23ccmp_e): 2',3'-cyclophospho-CMP [extracellular region] => 2',3'-cyclophospho-CMP [model boundary]
- 2',3'-Cyclic UMP exchange (EX_23cump_e): 2',3'-cyclophospho-UMP [extracellular region] => 2',3'-cyclophospho-UMP [model boundary]
- 2,3-diaminopropionate exchange (EX_23dappa_e): 3-aminoalanine [extracellular region] => 3-aminoalanine [model boundary]
- Meso-2,6-Diaminoheptanedioate exchange (EX_26dap__M_e): meso-2,6-diaminopimelate [extracellular region] => meso-2,6-diaminopimelate [model boundary]
- 3,4-Dihydroxyphenylacetaldehyde exchange (EX_34dhpac_e): 3,4-dihydroxyphenylacetaldehyde [extracellular region] => 3,4-dihydroxyphenylacetaldehyde [model boundary]
- 3'-cmp exchange (EX_3cmp_e): 3'-CMP [extracellular region] => 3'-CMP [model boundary]
- 3'-GMP exchange (EX_3gmp_e): 3'-GMP [extracellular region] => 3'-GMP [model boundary]
- 3-Hydroxypropanoate exchange (EX_3hpp_e): 3-hydroxypropanoate [extracellular region] => 3-hydroxypropanoate [model boundary]
- 4-Aminobutanoate exchange (EX_4abut_e): 4-aminobutanoate [extracellular region] => 4-aminobutanoate [model boundary]
- 4-Hydroxyphenylacetaldehyde exchange (EX_4hoxpacd_e): (4-hydroxyphenyl)acetaldehyde [extracellular region] => (4-hydroxyphenyl)acetaldehyde [model boundary]
- L-alanine-D-glutamate-meso-2,6-diaminoheptanedioate-D-alanine exchange (EX_LalaDgluMdapDala_e): L-alanine-D-glutamate-meso-2,6-diaminoheptanedioate-D-alanine [extracellular region] => L-alanine-D-glutamate-meso-2,6-diaminoheptanedioate-D-alanine [model boundary]
- 5-Dehydro-D-gluconate exchange (EX_5dglcn_e): 5-dehydro-D-gluconate [extracellular region] => 5-dehydro-D-gluconate [model boundary]
- Acetoacetate exchange (EX_acac_e): acetoacetate [extracellular region] => acetoacetate [model boundary]
- Acetaldehyde exchange (EX_acald_e): acetaldehyde [extracellular region] => acetaldehyde [model boundary]
- O-Acetyl-L-serine exchange (EX_acser_e): O-acetyl-L-serine [extracellular region] => O-acetyl-L-serine [model boundary]
- Adenine exchange (EX_ade_e): adenine [extracellular region] => adenine [model boundary]
- Agmatine exchange (EX_agm_e): agmatine [extracellular region] => agmatine [model boundary]
- 2-Oxoglutarate exchange (EX_akg_e): 2-oxoglutarate [extracellular region] => 2-oxoglutarate [model boundary]
- Beta-Alanine exchange (EX_ala_B_e): beta-alanine [extracellular region] => beta-alanine [model boundary]
- D-Alanine exchange (EX_ala__D_e): D-alanine [extracellular region] => D-alanine [model boundary]
- L-Alanine exchange (EX_ala__L_e): L-alanine [extracellular region] => L-alanine [model boundary]
- AMP exchange (EX_amp_e): AMP [extracellular region] => AMP [model boundary]
- N-Acetyl-D-glucosamine(anhydrous)N-Acetylmuramic acid exchange (EX_anhgm_e): N-Acetyl-D-glucosamine(anhydrous)N-Acetylmuramic acid [extracellular region] => N-Acetyl-D-glucosamine(anhydrous)N-Acetylmuramic acid [model boundary]
- L-Arabinose exchange (EX_arab__L_e): aldehydo-L-arabinose [extracellular region] => aldehydo-L-arabinose [model boundary]
- L-Arginine exchange (EX_arg__L_e): L-arginine [extracellular region] => L-arginine [model boundary]
- L-Asparagine exchange (EX_asn__L_e): L-asparagine [extracellular region] => L-asparagine [model boundary]
- Biotin exchange (EX_btn_e): biotin [extracellular region] => biotin [model boundary]
- Butyrate (n-C4:0) exchange (EX_but_e): butanoate [extracellular region] => butanoate [model boundary]
- Calcium exchange (EX_ca2_e): Ca(2+) [extracellular region] <=> Ca(2+) [model boundary]. EC 3.6.3.8
- Adenosylcobalamin exchange (EX_adocbl_e): adenosylcob(III)alamin [extracellular region] => adenosylcob(III)alamin [model boundary]
- Cadmium exchange (EX_cd2_e): Cd(2+) [extracellular region] => Cd(2+) [model boundary]
- Cys-Gly exchange (EX_cgly_e): L-cysteinylglycine [extracellular region] => L-cysteinylglycine [model boundary]
- Citrate exchange (EX_cit_e): citrate [extracellular region] => citrate [model boundary]
- Cellobiose exchange (EX_cellb_e): D-cellobiose [extracellular region] => D-cellobiose [model boundary]
- Chloride exchange (EX_cl_e): chloride [extracellular region] <=> chloride [model boundary]
- Chloramphenicol exchange (EX_cm_e): chloramphenicol [extracellular region] => chloramphenicol [model boundary]
- CO2 exchange (EX_co2_e): CO2 [extracellular region] <=> CO2 [model boundary]
- Co2+ exchange (EX_cobalt2_e): Co(2+) [extracellular region] <=> Co(2+) [model boundary]
- Sink needed to allow p-Cresol to leave system (DM_4crsol_c): 4-methylphenol [cytoplasm] => 4-methylphenol [model boundary]
- L-Carnitine exchange (EX_crn_e): (R)-carnitine [extracellular region] => (R)-carnitine [model boundary]
- Cytosine exchange (EX_csn_e): cytosine [extracellular region] => cytosine [model boundary]
- Cu2+ exchange (EX_cu2_e): Cu(2+) [extracellular region] <=> Cu(2+) [model boundary]
- Cu+ exchange (EX_cu_e): Cu(+) [extracellular region] => Cu(+) [model boundary]
- Hydrogen cyanide exchange (EX_cyan_e): hydrogen cyanide [extracellular region] => hydrogen cyanide [model boundary]
- D-Cysteine exchange (EX_cys__D_e): D-cysteine [extracellular region] => D-cysteine [model boundary]
- L-Cysteine exchange (EX_cys__L_e): L-cysteine [extracellular region] => L-cysteine [model boundary]
- Deoxyadenosine exchange (EX_dad_2_e): 2'-deoxyadenosine [extracellular region] => 2'-deoxyadenosine [model boundary]
- DAMP exchange (EX_damp_e): dAMP [extracellular region] => dAMP [model boundary]
- 1,5-Diaminopentane exchange (EX_15dap_e): cadaverine [extracellular region] => cadaverine [model boundary]
- Decanoate (n-C10:0) exchange (EX_dca_e): decanoate [extracellular region] => decanoate [model boundary]
- DCMP exchange (EX_dcmp_e): dCMP [extracellular region] => dCMP [model boundary]
- Deoxycytidine exchange (EX_dcyt_e): 2'-deoxycytidine [extracellular region] => 2'-deoxycytidine [model boundary]
- Dodecanoate (n-C12:0) exchange (EX_ddca_e): dodecanoate [extracellular region] => dodecanoate [model boundary]
- Deoxyguanosine exchange (EX_dgsn_e): 2'-deoxyguanosine [extracellular region] => 2'-deoxyguanosine [model boundary]
- Dihydroxyacetone exchange (EX_dha_e): dihydroxyacetone [extracellular region] => dihydroxyacetone [model boundary]
- DIMP exchange (EX_dimp_e): dIMP [extracellular region] => dIMP [model boundary]
- Deoxyinosine exchange (EX_din_e): 2'-deoxyinosine [extracellular region] => 2'-deoxyinosine [model boundary]
- Dimethyl sulfoxide exchange (EX_dmso_e): dimethyl sulfoxide [extracellular region] => dimethyl sulfoxide [model boundary]
- Dimethyl sulfide exchange (EX_dms_e): dimethyl sulfide [extracellular region] => dimethyl sulfide [model boundary]
- Dopamine exchange (EX_dopa_e): dopamine [extracellular region] => dopamine [model boundary]
- D-Serine exchange (EX_ser__D_e): D-serine [extracellular region] => D-serine [model boundary]
- DTMP exchange (EX_dtmp_e): dTMP [extracellular region] => dTMP [model boundary]
- DUMP exchange (EX_dump_e): dUMP [extracellular region] => dUMP [model boundary]
- Deoxyuridine exchange (EX_duri_e): 2'-deoxyuridine [extracellular region] => 2'-deoxyuridine [model boundary]
- D-lactate exchange (EX_lac__D_e): (R)-lactate [extracellular region] => (R)-lactate [model boundary]
- Ethanolamine exchange (EX_etha_e): ethanolamine [extracellular region] => ethanolamine [model boundary]
- Ethanesulfonate exchange (EX_ethso3_e): ethane-1-sulfonate [extracellular region] => ethane-1-sulfonate [model boundary]
- Ethanol exchange (EX_etoh_e): ethanol [extracellular region] => ethanol [model boundary]
- Hydrogen peroxide exchange (EX_h2o2_e): H2O2 [extracellular region] => H2O2 [model boundary]
- H2O exchange (EX_h2o_e): H2O [extracellular region] <=> H2O [model boundary]
- Tetradecanoate (n-C14:0) exchange (EX_ttdca_e): tetradecanoate [extracellular region] => tetradecanoate [model boundary]
- Tetradecenoate (n-C14:1) exchange (EX_ttdcea_e): (9E)-tetradecenoic acid [extracellular region] => (9E)-tetradecenoic acid [model boundary]
- Hexadecanoate (n-C16:0) exchange (EX_hdca_e): hexadecanoate [extracellular region] => hexadecanoate [model boundary]
- Hexadecenoate (n-C16:1) exchange (EX_hdcea_e): (9Z)-hexadecenoate [extracellular region] => (9Z)-hexadecenoate [model boundary]
- Octadecanoate (n-C18:0) exchange (EX_ocdca_e): octadecanoate [extracellular region] => octadecanoate [model boundary]
- Octanoate (n-C8:0) exchange (EX_octa_e): octanoate [extracellular region] => octanoate [model boundary]
- Formaldehyde exchange (EX_fald_e): formaldehyde [extracellular region] => formaldehyde [model boundary]
- Fe2+ exchange (EX_fe2_e): Fe(2+) [extracellular region] <=> Fe(2+) [model boundary]
- Fe3+ exchange (EX_fe3_e): Fe(3+) [extracellular region] <=> Fe(3+) [model boundary]
- Ferroxamine exchange (EX_feoxam_e): Ferroxamine [extracellular region] => Ferroxamine [model boundary]
- Formate exchange (EX_for_e): formate [extracellular region] => formate [model boundary]
- Fructoselysine exchange (EX_frulys_e): N(6)-(D-fructosyl)-L-lysine [extracellular region] => N(6)-(D-fructosyl)-L-lysine [model boundary]
- D-Fructuronate exchange (EX_fruur_e): beta-D-fructuronic acid [extracellular region] => beta-D-fructuronic acid [model boundary]
- Sn-Glycero-3-phosphocholine exchange (EX_g3pc_e): sn-glycerol 3-phosphocholine [extracellular region] => sn-glycerol 3-phosphocholine [model boundary]
- Glycerophosphoglycerol exchange (EX_g3pg_e): sn-glycero-3-phospho-(1'-rac-glycerol) [extracellular region] => sn-glycero-3-phospho-(1'-rac-glycerol) [model boundary]
- Sn-Glycero-3-phospho-1-inositol exchange (EX_g3pi_e): sn-glycero-3-phospho-1D-myo-inositol [extracellular region] => sn-glycero-3-phospho-1D-myo-inositol [model boundary]
- Beta D-Galactose exchange (EX_gal_bD_e): beta-D-galactose [extracellular region] => beta-D-galactose [model boundary]
- L-Galactonate exchange (EX_galctn__L_e): L-galactonate [extracellular region] => L-galactonate [model boundary]
- D-Galactonate exchange (EX_galctn__D_e): D-galactonate [extracellular region] => D-galactonate [model boundary]
